Inositol phosphate metabolism in Methanobacterium paludis
Subsystem of KBase model GCF_000214725.1, a genome-scale metabolic model of Methanobacterium paludis. It holds 3 reactions and 2 genes.
The model file names no subsystems; reactions are grouped by the subsystem or pathway that their identifiers have in BiGG, VMH, KEGG or MetaCyc, so a group may be only a fragment of its pathway.

1. 1D-myo-Inositol 1-phosphate phosphohydrolase, EC 3.1.3.25
   H2O + Inositol 1-phosphate => Phosphate + L-Inositol  (cytosol)
   Genes: MSWAN_RS01580
   KEGG R01185

2. myo-Inositol-1-phosphate synthase
   Inositol 1-phosphate <=> D-glucose-6-phosphate  (cytosol)
   Genes: MSWAN_RS09910

3. 1D-myo-Inositol 4-phosphate phosphohydrolase, EC 3.1.3.25
   H2O + Inositol 4-phosphate => Phosphate + L-Inositol  (cytosol)
   Genes: MSWAN_RS01580
   KEGG R01186